IMP biosynthesis via de novo pathway in Chitinophaga eiseniae

Class: Purine metabolism. Proteins placed by automatic annotation (unreviewed entries).

Sub-pathway: IMP from 5-formamido-1-(5-phospho-D-ribosyl)imidazole-4-carboxamide
Step 1 of 1: IMP cyclohydrolase (EC 3.5.4.10); phosphoribosylaminoimidazolecarboxamide formyltransferase (EC 2.1.2.3). Genes: purH (SAMN04488128_1021408, A0A1T4RR69), purH (HGH91_08930, A0A847SJ12)
  IMP + H2O = 5-formamido-1-(5-phospho-D-ribosyl)imidazole-4-carboxamide [RHEA:18445]
  (6R)-10-formyltetrahydrofolate + 5-amino-1-(5-phospho-beta-D-ribosyl)imidazole-4-carboxamide = 5-formamido-1-(5-phospho-D-ribosyl)imidazole-4-carboxamide + (6S)-5,6,7,8-tetrahydrofolate [RHEA:22192]

Sub-pathway: N(1)-(5-phospho-D-ribosyl)glycinamide from 5-phospho-alpha-D-ribose 1-diphosphate
Step 2 of 2: phosphoribosylamine--glycine ligase (EC 6.3.4.13). Genes: purD (SAMN04488128_102657, A0A1T4QXT3), purD (HGH91_12490, A0A847S8A2)
  5-phospho-beta-D-ribosylamine + glycine + ATP = N(1)-(5-phospho-beta-D-ribosyl)glycinamide + ADP + phosphate + H(+) [RHEA:17453]

Sub-pathway: N(2)-formyl-N(1)-(5-phospho-D-ribosyl)glycinamide from N(1)-(5-phospho-D-ribosyl)glycinamide (10-formyl THF route)
Step 1 of 1: phosphoribosylglycinamide formyltransferase 1 (EC 2.1.2.2). Genes: purN (SAMN04488128_102950, A0A1T4R9B5), purN (HGH91_11105, A0A847SP23)
  N(1)-(5-phospho-beta-D-ribosyl)glycinamide + (6R)-10-formyltetrahydrofolate = N(2)-formyl-N(1)-(5-phospho-beta-D-ribosyl)glycinamide + (6S)-5,6,7,8-tetrahydrofolate + H(+) [RHEA:15053]

Sub-pathway: 5-amino-1-(5-phospho-D-ribosyl)imidazole from N(2)-formyl-N(1)-(5-phospho-D-ribosyl)glycinamide
Step 1 of 2: phosphoribosylformylglycinamidine synthase (EC 6.3.5.3). Genes: purL (SAMN04488128_101313, A0A1T4KUN8), purS (SAMN04488128_102229, A0A1T4Q911), purS (HGH91_17005, A0A847SKM5), purL (HGH91_24590, A0A847SUC8)
  N(2)-formyl-N(1)-(5-phospho-beta-D-ribosyl)glycinamide + L-glutamine + ATP + H2O = 2-formamido-N(1)-(5-O-phospho-beta-D-ribosyl)acetamidine + L-glutamate + ADP + phosphate + H(+) [RHEA:17129]
Step 1 of 2: phosphoribosylformylglycinamidine synthase (EC 6.3.5.3); glutaminase (EC 3.5.1.2). Genes: purQ (SAMN04488128_102335, A0A1T4QF32), purQ (HGH91_29670, A0A847SHN1)
  N(2)-formyl-N(1)-(5-phospho-beta-D-ribosyl)glycinamide + L-glutamine + ATP + H2O = 2-formamido-N(1)-(5-O-phospho-beta-D-ribosyl)acetamidine + L-glutamate + ADP + phosphate + H(+) [RHEA:17129]
  L-glutamine + H2O = L-glutamate + NH4(+) [RHEA:15889]
Step 2 of 2: phosphoribosylformylglycinamidine cyclo-ligase (EC 6.3.3.1). Genes: SAMN04488128_101653 (A0A1T4LIB7), HGH91_23855 (A0A847SWV1)
  2-formamido-N(1)-(5-O-phospho-beta-D-ribosyl)acetamidine + ATP = 5-amino-1-(5-phospho-beta-D-ribosyl)imidazole + ADP + phosphate + H(+) [RHEA:23032]

Sub-pathway: 5-amino-1-(5-phospho-D-ribosyl)imidazole-4-carboxylate from 5-amino-1-(5-phospho-D-ribosyl)imidazole (N5-CAIR route)
Step 1 of 2: 5-(carboxyamino)imidazole ribonucleotide synthase (EC 6.3.4.18). Genes: purK (SAMN04488128_108141, A0A1T4U3J5)
  5-amino-1-(5-phospho-beta-D-ribosyl)imidazole + hydrogencarbonate + ATP = 5-carboxyamino-1-(5-phospho-D-ribosyl)imidazole + ADP + phosphate + 2 H(+) [RHEA:19317]
Step 2 of 2: 5-(carboxyamino)imidazole ribonucleotide mutase (EC 5.4.99.18). Genes: purE (SAMN04488128_108140, A0A1T4U3K5), purE (HGH91_19090, A0A847SLU7)
  5-carboxyamino-1-(5-phospho-D-ribosyl)imidazole + H(+) = 5-amino-1-(5-phospho-D-ribosyl)imidazole-4-carboxylate [RHEA:13193]

Sub-pathway: 5-amino-1-(5-phospho-D-ribosyl)imidazole-4-carboxamide from 5-amino-1-(5-phospho-D-ribosyl)imidazole-4-carboxylate
Step 1 of 2: phosphoribosylaminoimidazolesuccinocarboxamide synthase (EC 6.3.2.6). Genes: purC (SAMN04488128_10681, A0A1T4TRE8), purC (HGH91_03030, A0A847SNM6)
  5-amino-1-(5-phospho-D-ribosyl)imidazole-4-carboxylate + L-aspartate + ATP = (2S)-2-[5-amino-1-(5-phospho-beta-D-ribosyl)imidazole-4-carboxamido]succinate + ADP + phosphate + 2 H(+) [RHEA:22628]
Step 2 of 2: adenylosuccinate lyase (EC 4.3.2.2). Genes: purB (HGH91_03575, A0A847S7D2)
  N(6)-(1,2-dicarboxyethyl)-AMP = fumarate + AMP [RHEA:16853]
  (2S)-2-[5-amino-1-(5-phospho-beta-D-ribosyl)imidazole-4-carboxamido]succinate = 5-amino-1-(5-phospho-beta-D-ribosyl)imidazole-4-carboxamide + fumarate [RHEA:23920]
Step 2 of 2: adenylosuccinate lyase (EC 4.3.2.2). Genes: SAMN04488128_106270 (A0A1T4TTQ2)
  (2S)-2-[5-amino-1-(5-phospho-beta-D-ribosyl)imidazole-4-carboxamido]succinate = 5-amino-1-(5-phospho-beta-D-ribosyl)imidazole-4-carboxamide + fumarate [RHEA:23920]
  N(6)-(1,2-dicarboxyethyl)-AMP = fumarate + AMP [RHEA:16853]

Sub-pathway: formate from 10-formyl-5,6,7,8-tetrahydrofolate
Step 1 of 1: formyltetrahydrofolate deformylase (EC 3.5.1.10). Genes: purU (SAMN04488128_105200, A0A1T4TJ39), purU (HGH91_14920, A0A847SPV3)
  (6R)-10-formyltetrahydrofolate + H2O = (6S)-5,6,7,8-tetrahydrofolate + formate + H(+) [RHEA:19833]
